Siroheme biosynthesis in Marinobacter panjinensis

Class: Porphyrin-containing compound metabolism. Proteins placed by automatic annotation (unreviewed entries).

Other members. Genes: cobA (FDP08_02955, A0A4U6R1C5), cobA (FDP08_09005, A0A4U6R3V2)
